Protein ubiquitination in Fusarium mangiferae

Class: Protein modification. Proteins placed by automatic annotation (unreviewed entries).

Other members. Genes: FMAN_01385 (A0A1L7SCK2), FMAN_01465 (A0A1L7SFG3), FMAN_00731 (A0A1L7SL54), FMAN_04656 (A0A1L7SQM8), FMAN_04221 (A0A1L7SSR9), FMAN_08697 (A0A1L7SX56), FMAN_04503 (A0A1L7T0S0), FMAN_07413 (A0A1L7T3M8), FMAN_12544 (A0A1L7T8H6), FMAN_11374 (A0A1L7TF65), FMAN_02575 (A0A1L7TVX5), FMAN_07849 (A0A1L7TXK1), FMAN_10057 (A0A1L7U0W0), FMAN_08024 (A0A1L7U1M8), FMAN_00336 (A0A1L7U3M2), FMAN_03979 (A0A1L7U5S1)
